MapMan bin: Cell cycle organisation > DNA replication > initiation > GINS DNA replication fork maintenance complex > component PSF1
Species: Chlamydomonas reinhardtii
Database: MapMan bin assignment (PLAZA 5.0)
Identifier: 13.2.2.5.1
Parent bin: Cell cycle organisation > DNA replication > initiation > GINS DNA replication fork maintenance complex

Genes assigned to this bin (1):
- CHLRE_03g161050v5 (uncharacterized protein)
